L-histidine degradation into L-glutamate in Komagataeibacter sucrofermentans

Class: Amino-acid degradation. Proteins placed by automatic annotation (unreviewed entries).

Sub-pathway: N-formimidoyl-L-glutamate from L-histidine
Step 1 of 3: histidine ammonia-lyase (EC 4.3.1.3). Genes: hutH (CFR77_02990, A0A318R3A7)
  L-histidine = trans-urocanate + NH4(+) [RHEA:21232]
Step 2 of 3: urocanate hydratase (EC 4.2.1.49). Genes: hutU (CFR77_02985, A0A318QSR5)
  4-imidazolone-5-propanoate = trans-urocanate + H2O [RHEA:13101]
Step 3 of 3: imidazolonepropionase (EC 3.5.2.7). Genes: hutI (CFR77_02975, A0A318QPM1)
  4-imidazolone-5-propanoate + H2O = N-formimidoyl-L-glutamate [RHEA:23660]
